Coenzyme F420 biosynthesis in Natrarchaeobius halalkaliphilus

Class: Cofactor biosynthesis. Proteins placed by automatic annotation (unreviewed entries).

Member: coenzyme F420-1:gamma-L-glutamate ligase (EC 6.3.2.34); coenzyme F420-0:L-glutamate ligase (EC 6.3.2.31). Genes: cofE (EA462_00685, A0A3N6M941)
  oxidized coenzyme F420-1 + GTP + L-glutamate = oxidized coenzyme F420-2 + GDP + phosphate + H(+) [RHEA:30523]
  oxidized coenzyme F420-0 + GTP + L-glutamate = oxidized coenzyme F420-1 + GDP + phosphate + H(+) [RHEA:30555]
Member: 2-phospho-L-lactate guanylyltransferase (EC 2.7.7.68). Genes: cofC (EA462_06810, A0A3N6LQ22)
  (2S)-2-phospholactate + GTP + H(+) = (2S)-lactyl-2-diphospho-5'-guanosine + diphosphate [RHEA:63424]
Member: 2-phospho-L-lactate transferase (EC 2.7.8.28). Genes: cofD (EA462_08255, A0A3N6NYQ5)
  (2S)-lactyl-2-diphospho-5'-guanosine + 7,8-didemethyl-8-hydroxy-5-deazariboflavin = oxidized coenzyme F420-0 + GMP + H(+) [RHEA:63444]
